Organism: Mus musculus (translated from human by orthology)

Regulation collected from pathway and interaction resources:
1. Fbxl18 inhibits [this gene product] [SIGNOR; PMID 25654763]
2. Ar (Androgen receptor) regulates transcription of [this gene product] [HTRIdb; PMID 20610535]
3. Polyubiquitination at Lys109 by Skp1 [SIGNOR; PMID 25654763]; Rbx1 [SIGNOR; PMID 25654763]; Cul1 [SIGNOR; PMID 25654763]

Target: Fbxl7
Identifier: Q5BJ29
Protein name: F-box/LRR-repeat protein 7